Path2Models BMID000000141686: Biosynthesis of siderophore group nonribosomal peptides
Organism: Mycoplasma leachii (strain DSM 21131 / NCTC 10133 / N29 / PG50)
3 reactions and 1 gene.
The model assigns no subsystems; reactions are grouped by the KEGG pathway of their KEGG reaction, so a group may be only a fragment of its pathway. Arrows are two-way because the pipeline did not curate directions.

reaction | equation | compartment | EC | gene rule | PMID
2,3-dihydro-2,3-dihydroxybenzoate:NAD+ oxidoreductase | H(+) + NADH(2-) + 2,3-dihydroxybenzoate ⇌ 2,3-dihydroxy-2,3-dihydrobenzoate + NAD(+) | intracellular | 1.3.1.28 | - | -
Isochorismate pyruvate-hydrolase | H2O + isochorismate(2-) ⇌ 2,3-dihydroxy-2,3-dihydrobenzoate + pyruvate | intracellular | 3.3.2.1 | MetaCyc_GC0N_912_MONOMER | -
chorismate hydroxymutase | chorismate(2-) ⇌ isochorismate(2-) | intracellular | 5.4.4.2, 5.4.99.6 | - | -